Organism: Enterobacter genomosp. O. Proteins placed by automatic annotation (unreviewed entries).

Sub-pathway: L-glutamate and succinate from L-arginine
Step 1 of 5: arginine N-succinyltransferase (EC 2.3.1.109). Genes: astA (AWI28_01790, A0A0X4ER95)
  succinyl-CoA + L-arginine = N(2)-succinyl-L-arginine + CoA + H(+) [RHEA:15185]
Step 2 of 5: N-succinylarginine dihydrolase (EC 3.5.3.23). Genes: astB (AWI28_01780, A0A0X4ER57)
  N(2)-succinyl-L-arginine + 2 H2O + 2 H(+) = N(2)-succinyl-L-ornithine + 2 NH4(+) + CO2 [RHEA:19533]
Step 4 of 5: succinylglutamate-semialdehyde dehydrogenase (EC 1.2.1.71). Genes: astD (AWI28_01785, A0A0X4ERA4)
  N-succinyl-L-glutamate 5-semialdehyde + NAD(+) + H2O = N-succinyl-L-glutamate + NADH + 2 H(+) [RHEA:10812]
Step 5 of 5: succinylglutamate desuccinylase (EC 3.5.1.96). Genes: astE (AWI28_01775, A0A0X4ER67)
  N-succinyl-L-glutamate + H2O = L-glutamate + succinate [RHEA:15169]

Pathway: L-arginine degradation via AST pathway (amino-acid degradation) in Enterobacter genomosp. O.
